# Lj0g3v0140239 targets

Organism: Lotus japonicus
Source: PlantRegMap
Method: promoter scan with the factor's binding motif, no further support

Genes with the motif in their promoter (562):
Lj3g3v2401880, Lj2g3v1968350, Lj0g3v0041559, Lj0g3v0181359, Lj0g3v0048959, Lj1g3v3904390, Lj0g3v0283459, Lj2g3v3086530, Lj5g3v0975530, Lj2g3v1968360, Lj0g3v0037869, Lj2g3v3281270, Lj0g3v0208139, Lj1g3v4058620, Lj0g3v0219919, Lj2g3v0088970, Lj6g3v2259940, Lj1g3v2842370, Lj1g3v1318220, Lj4g3v0962190, Lj3g3v2920830, Lj5g3v2221350, Lj0g3v0037269, Lj0g3v0121159, Lj3g3v1789110,
Lj0g3v0193559, Lj3g3v1393800, Lj4g3v1201980, Lj0g3v0042439, Lj5g3v1500440, Lj1g3v2373660, Lj5g3v2149460, Lj6g3v2006720, Lj1g3v4765040, Lj0g3v0192309, Lj3g3v2040190, Lj1g3v1648940, Lj3g3v1770680, Lj0g3v0042429, Lj3g3v1664630, Lj0g3v0003959, Lj2g3v0440270, Lj1g3v3767260, Lj3g3v0931360, Lj0g3v0105489, Lj0g3v0009639, Lj1g3v1290540, Lj0g3v0153879, Lj0g3v0241439, Lj1g3v1183340,
Lj1g3v2063190, Lj4g3v1036440, Lj3g3v0423930, Lj0g3v0097699, Lj3g3v2661960, Lj6g3v2116880, Lj0g3v0287689, Lj0g3v0226239, Lj5g3v0962270, Lj0g3v0253799, Lj0g3v0117799, Lj3g3v2850080, Lj4g3v2376220, Lj0g3v0219129, Lj6g3v0437330, Lj4g3v0654250, Lj0g3v0241479, Lj0g3v0032729, Lj2g3v2001410, Lj0g3v0087009, Lj6g3v0857780, Lj0g3v0272569, Lj2g3v0276750, Lj4g3v0768510, Lj3g3v2661220,
Lj2g3v3318920, Lj0g3v0057599, Lj0g3v0069639, Lj2g3v3338950, Lj5g3v0657190, Lj5g3v0308990, Lj4g3v1748330, Lj2g3v1659620, Lj0g3v0002249, Lj1g3v4155980, Lj6g3v0204640, Lj4g3v1021110, Lj0g3v0218019, Lj1g3v3904270, Lj2g3v1277380, Lj3g3v3678750, Lj4g3v0768390, Lj5g3v0309000, Lj0g3v0237899, Lj4g3v1108110, Lj0g3v0148299, Lj0g3v0078529, Lj0g3v0125539, Lj0g3v0160499, Lj0g3v0079349,
Lj6g3v0437300, Lj2g3v2051040, Lj3g3v1631760, Lj1g3v4764990, Lj6g3v1709480, Lj5g3v1701500, Lj2g3v2672890, Lj1g3v4226730, Lj6g3v1984560, Lj1g3v0948780, Lj0g3v0202089, Lj0g3v0202079, Lj4g3v2976910, Lj2g3v2586670, Lj3g3v3678740, Lj0g3v0012599, Lj2g3v1984340, Lj0g3v0265809, Lj0g3v0189039, Lj1g3v4931400, Lj0g3v0144989, Lj4g3v1748300.5, Lj4g3v3113000, Lj0g3v0130499, Lj0g3v0005769,
Lj0g3v0251759, Lj4g3v2754370, Lj1g3v2862520, Lj1g3v0672490, Lj6g3v1882460, Lj1g3v4763820, Lj1g3v4763810, Lj5g3v1014760, Lj1g3v2922670, Lj0g3v0015939, Lj5g3v1535570, Lj0g3v0006759, Lj0g3v0007589, Lj4g3v2295880, Lj3g3v0001060, Lj0g3v0172819, Lj4g3v2704870, Lj0g3v0216749, Lj0g3v0280409, Lj0g3v0097709, Lj5g3v0526590, Lj4g3v2618450, Lj2g3v0704890, Lj5g3v2057330, Lj5g3v1496740,
Lj0g3v0156119, Lj0g3v0013959, Lj3g3v2316630, Lj1g3v2938430, Lj4g3v0832030, Lj2g3v1984650, Lj4g3v1097280, Lj0g3v0074489, Lj1g3v1814300, Lj2g3v2314850, Lj0g3v0208989, Lj1g3v0984180, Lj1g3v1147480, Lj0g3v0046259, Lj0g3v0204689, Lj2g3v1034420, Lj3g3v1953560, Lj0g3v0226729, Lj5g3v1015720, Lj6g3v2274450, Lj4g3v0962210, Lj3g3v0966040, Lj1g3v3847460, Lj0g3v0106159, Lj0g3v0017819,
Lj3g3v3628910, Lj1g3v0050950, Lj0g3v0253819, Lj0g3v0125549, Lj5g3v1168520, Lj1g3v4093310, Lj1g3v3315190, Lj4g3v1332710, Lj1g3v0250120, Lj4g3v1630990, Lj0g3v0244299, Lj6g3v1618200, Lj6g3v1412650, Lj4g3v2172480, Lj6g3v1333160, Lj1g3v2110600, Lj0g3v0023539, Lj4g3v0365570, Lj4g3v1683290, Lj1g3v2923140, Lj4g3v2020340, Lj1g3v4765050, Lj1g3v4764140, Lj6g3v1995890, Lj2g3v0473850,
Lj6g3v1933920, Lj0g3v0039329, Lj3g3v3259390, Lj0g3v0071729, Lj5g3v1955080, Lj1g3v4763540, Lj0g3v0273359, Lj4g3v2511690, Lj1g3v0268970, Lj1g3v2326680, Lj3g3v1378380, Lj1g3v3892310, Lj0g3v0200889, Lj0g3v0042459, Lj2g3v3339530, Lj0g3v0042499, Lj0g3v0230219, Lj6g3v1093490, Lj1g3v1767760, Lj5g3v0670640, Lj1g3v0898820, Lj0g3v0035629, Lj1g3v1077850, Lj5g3v1552110, Lj0g3v0050379,
Lj1g3v0437870, Lj5g3v0308970, Lj3g3v3700190, Lj0g3v0159449, Lj0g3v0216739, Lj3g3v1407390, Lj5g3v1699350, Lj3g3v1101810, Lj3g3v0040840, Lj0g3v0139109, Lj4g3v2267610, Lj3g3v1101720, Lj4g3v0473200, Lj5g3v2013580, Lj1g3v0873010, Lj3g3v2661230, Lj3g3v3338560, Lj0g3v0049049, Lj5g3v1789220, Lj2g3v3413300, Lj2g3v2183460, Lj4g3v1329440, Lj2g3v3058560, Lj1g3v2841310, Lj0g3v0021669,
Lj3g3v3690080, Lj0g3v0148699, Lj5g3v1412910, Lj0g3v0015619, Lj1g3v2682520, Lj5g3v0309010, Lj0g3v0023519, Lj5g3v1529890, Lj2g3v2089620, Lj1g3v0841170, Lj4g3v0654200, Lj1g3v0589850, Lj6g3v1721640, Lj0g3v0266899, Lj0g3v0099279, Lj0g3v0135179, Lj4g3v1073510, Lj5g3v1004260, Lj2g3v2089610, Lj4g3v1108010, Lj6g3v1918260, Lj0g3v0283689, Lj4g3v2267300, Lj5g3v0404830, Lj2g3v0237240,
Lj3g3v2027240, Lj3g3v0826160, Lj0g3v0123559, Lj1g3v4047290, Lj1g3v0492100, Lj1g3v0841460, Lj6g3v1422200, Lj4g3v2023770, Lj4g3v3099560, Lj1g3v3892260, Lj0g3v0082749, Lj4g3v2021650, Lj0g3v0147409, Lj0g3v0121679, Lj2g3v0534710, Lj2g3v2903550, Lj1g3v1318210, Lj0g3v0236649, Lj1g3v3438810, Lj0g3v0164199, Lj0g3v0175529, Lj3g3v1957980, Lj1g3v0247920, Lj3g3v3056820, Lj3g3v1060140,
Lj0g3v0076899, Lj1g3v0318440, Lj0g3v0198219, Lj0g3v0096319, Lj0g3v0253209, Lj1g3v4579010, Lj0g3v0154479, Lj4g3v0620340, Lj3g3v1403910, Lj4g3v0177540, Lj0g3v0204459, Lj0g3v0222459, Lj4g3v1880830, Lj0g3v0009619, Lj0g3v0195979, Lj0g3v0045149, Lj2g3v3058570, Lj4g3v1200890, Lj0g3v0144279, Lj5g3v1170930, Lj1g3v2448110, Lj1g3v0705260, Lj2g3v2001430, Lj0g3v0040329, Lj4g3v1330790,
Lj3g3v1295710, Lj5g3v2241200, Lj0g3v0175129, Lj5g3v1512540, Lj5g3v2133720, Lj2g3v1280020, Lj3g3v3627880, Lj6g3v1709490, Lj2g3v2089670, Lj0g3v0224189, Lj6g3v0214760, Lj1g3v4578710, Lj1g3v4615480, Lj4g3v3099500, Lj1g3v4528380, Lj0g3v0000229, Lj1g3v2471290, Lj4g3v0450550, Lj3g3v0323240, Lj2g3v0621040, Lj0g3v0254249, Lj1g3v0174730, Lj5g3v1949740, Lj3g3v3500080, Lj4g3v1972120,
Lj0g3v0167509, Lj0g3v0265799, Lj4g3v1083840, Lj1g3v1091440, Lj0g3v0225709, Lj0g3v0154129, Lj2g3v2807710, Lj0g3v0010919, Lj5g3v0988460, Lj6g3v0585610, Lj0g3v0023529, Lj1g3v3943570, Lj0g3v0037459, Lj5g3v1353020, Lj3g3v1145960, Lj2g3v1550480, Lj0g3v0141949, Lj6g3v0214750, Lj0g3v0172469, Lj1g3v0492090, Lj5g3v0868330, Lj1g3v3904380, Lj5g3v1699340, Lj2g3v1215590, Lj2g3v3318770,
Lj0g3v0070309, Lj0g3v0137349, Lj1g3v0414780, Lj2g3v1368220, Lj2g3v3339500, Lj2g3v0392960, Lj1g3v0328860, Lj0g3v0115379, Lj6g3v0920870, Lj5g3v2182420, Lj5g3v0308950, Lj4g3v0654240, Lj2g3v0237210, Lj0g3v0035639, Lj4g3v1329430, Lj1g3v4764980, Lj1g3v3023570, Lj1g3v4957700, Lj0g3v0157479, Lj3g3v1393810, Lj0g3v0226089, Lj2g3v2856070, Lj0g3v0240619, Lj4g3v0176460, Lj0g3v0120329,
Lj5g3v1205500, Lj0g3v0281289, Lj2g3v3224480, Lj6g3v1693590, Lj5g3v0875620, Lj4g3v0073560, Lj0g3v0175149, Lj0g3v0277869, Lj2g3v0743120, Lj2g3v1105100, Lj4g3v2020350, Lj3g3v2477610, Lj5g3v0975660, Lj6g3v0937000, Lj2g3v1105140, Lj0g3v0035659, Lj2g3v1560790, Lj1g3v3904360, Lj6g3v1491480, Lj0g3v0218059, Lj0g3v0265429, Lj4g3v0708660, Lj2g3v0156930, Lj4g3v2020330, Lj2g3v0440280,
Lj5g3v1129500, Lj6g3v1162880, Lj3g3v1377980, Lj5g3v0841190, Lj1g3v2609210, Lj4g3v2000910, Lj4g3v0620330, Lj0g3v0088489, Lj0g3v0001839, Lj0g3v0038449, Lj3g3v2027410, Lj0g3v0046959, Lj0g3v0255239, Lj6g3v2274950, Lj3g3v3376300, Lj0g3v0194069, Lj0g3v0007689, Lj0g3v0070429, Lj0g3v0204679, Lj3g3v3245280, Lj4g3v1333330, Lj0g3v0017989, Lj0g3v0071589, Lj0g3v0280469, Lj5g3v0869590,
Lj2g3v2001420, Lj3g3v0938070, Lj2g3v2222880, Lj1g3v3116550, Lj4g3v0450110, Lj2g3v1215600, Lj0g3v0178489, Lj5g3v0975500, Lj1g3v2837040, Lj0g3v0190409, Lj0g3v0286829, Lj1g3v0050940, Lj4g3v2412550, Lj0g3v0245329, Lj3g3v0821380, Lj0g3v0269179, Lj0g3v0056719, Lj1g3v0414840, Lj1g3v0775690, Lj4g3v2434990, Lj5g3v0612000, Lj0g3v0073489, Lj0g3v0044529, Lj4g3v0654260, Lj2g3v3111020,
Lj4g3v0450540, Lj0g3v0003949, Lj0g3v0070289, Lj2g3v2000330, Lj6g3v0437290, Lj0g3v0007579, Lj6g3v0753090.2, Lj6g3v1985690, Lj1g3v0948770, Lj5g3v1817310, Lj4g3v2252440, Lj2g3v0237230, Lj4g3v1107530, Lj6g3v1946380, Lj2g3v2645150, Lj2g3v2554850, Lj4g3v2742830, Lj2g3v1984630, Lj3g3v3338520, Lj3g3v2575890, Lj2g3v1984640, Lj4g3v2717170, Lj4g3v1982170, Lj3g3v2661980, Lj0g3v0168349,
Lj0g3v0194639, Lj6g3v1932910, Lj5g3v1927330, Lj2g3v1890940, Lj0g3v0129289, Lj4g3v1212460, Lj2g3v3088310, Lj4g3v0654220, Lj0g3v0151539, Lj4g3v2378420, Lj0g3v0001829, Lj3g3v2578270, Lj0g3v0229419, Lj0g3v0241509, Lj6g3v0521760, Lj0g3v0231159, Lj0g3v0210889, Lj0g3v0123569, Lj5g3v2183650, Lj1g3v3478250, Lj3g3v1010960, Lj6g3v1883510, Lj0g3v0165749, Lj1g3v3529330, Lj0g3v0130139,
Lj3g3v2027420, Lj4g3v0484250, Lj0g3v0231169, Lj1g3v0841470, Lj3g3v3386730, Lj0g3v0020019, Lj0g3v0180879, Lj3g3v1543500, Lj1g3v0415890, Lj4g3v2916490, Lj1g3v3975960, Lj3g3v1112950, Lj0g3v0018229, Lj2g3v1647930, Lj2g3v1647940, Lj1g3v0050960, Lj3g3v0012340, Lj4g3v1085010, Lj5g3v1792280, Lj0g3v0083789, Lj5g3v2013900, Lj3g3v2210440, Lj3g3v3056830, Lj0g3v0005779, Lj0g3v0015819,
Lj3g3v2888350, Lj1g3v4154950, Lj0g3v0163709, Lj2g3v3086510, Lj0g3v0033149, Lj5g3v1204480, Lj4g3v0473830, Lj3g3v2315300, Lj5g3v1208030, Lj3g3v0819880, Lj0g3v0121519, Lj3g3v3236640
